One subsystem of AGORA2 Propionibacterium namnetense NTS 31307302, a genome-scale metabolic model of Propionibacterium namnetense NTS 31307302, version 2.01: 15 reactions and 8 genes.
Reactions are grouped by the subsystem they have in other AGORA2 strains.

- Glyceraldehyde 3-phosphate + proton + Pyruvate => Carbon dioxide + 1-deoxy-D-xylulose 5-phosphate in the cytoplasm. 1-deoxy-D-xylulose 5-phosphate synthase (EC 4.1.3.37), encoded by A5483_RS05175. MetaNetX MNXR55306.
- 1-deoxy-D-xylulose 5-phosphate + proton + Nicotinamide adenine dinucleotide phosphate - reduced <=> 2-C-methyl-D-erythritol 4-phosphate + Nicotinamide adenine dinucleotide phosphate in the cytoplasm. 1-deoxy-D-xylulose reductoisomerase, reversible (EC 1.1.1.267), encoded by A5483_RS07205. MetaNetX MNXR1818.
- 2-C-methyl-D-erythritol 4-phosphate + CTP + proton => 4-(cytidine 5-diphospho)-2-C-methyl-D-erythritol + Diphosphate in the cytoplasm. 2-C-methyl-D-erythritol 4-phosphate cytidylyltransferase (EC 2.7.7.60), encoded by A5483_RS01960. MetaNetX MNXR69431.
- 4-(cytidine 5-diphospho)-2-C-methyl-D-erythritol + ATP => 2-phospho-4-(cytidine 5-diphospho)-2-C-methyl-D-erythritol + ADP + proton in the cytoplasm. 4-(cytidine 5-diphospho)-2-C-methyl-D-erythritol kinase (EC 2.7.1.148), encoded by A5483_RS02675. MetaNetX MNXR1102.
- 2-phospho-4-(cytidine 5-diphospho)-2-C-methyl-D-erythritol => 2-C-methyl-D-erythritol 2,4-cyclodiphosphate + CMP in the cytoplasm. 2-C-methyl-D-erythritol 2,4-cyclodiphosphate synthase (EC 4.6.1.12), encoded by A5483_RS01965. MetaNetX MNXR3474.
- 2-C-methyl-D-erythritol 2,4-cyclodiphosphate + Nicotinamide adenine dinucleotide - reduced => 1-hydroxy-2-methyl-2-(E)-butenyl 4-diphosphate + Water + Nicotinamide adenine dinucleotide in the cytoplasm. 2C-methyl-D-erythritol 2,4 cyclodiphosphate dehydratase (EC 1.17.7.1), encoded by A5483_RS07190. MetaNetX MNXR55700.
- 1-hydroxy-2-methyl-2-(E)-butenyl 4-diphosphate + proton + Nicotinamide adenine dinucleotide - reduced => Dimethylallyl diphosphate + Water + Nicotinamide adenine dinucleotide in the cytoplasm. 1-hydroxy-2-methyl-2-(E)-butenyl 4-diphosphate reductase (dmpp) (EC 1.17.1.2), encoded by A5483_RS02895. MetaNetX MNXR68731.
- 1-hydroxy-2-methyl-2-(E)-butenyl 4-diphosphate + proton + Nicotinamide adenine dinucleotide phosphate - reduced <=> Dimethylallyl diphosphate + Water + Nicotinamide adenine dinucleotide phosphate in the cytoplasm. 4-hydroxy-3-methylbut-2-enyl diphosphate reductase (NADP), reversible (EC 1.17.1.2), encoded by A5483_RS02895. MetaNetX MNXR71767.
- 1-hydroxy-2-methyl-2-(E)-butenyl 4-diphosphate + proton + Nicotinamide adenine dinucleotide - reduced => Water + Isopentenyl diphosphate + Nicotinamide adenine dinucleotide in the cytoplasm. 1-hydroxy-2-methyl-2-(E)-butenyl 4-diphosphate reductase (ipdp) (EC 1.17.1.2), encoded by A5483_RS02895. MetaNetX MNXR55660.
- 2-trans,6-trans,10-trans-geranylgeranyl diphosphate(3-) + Isopentenyl diphosphate => all-trans-Pentaprenyl diphosphate + Diphosphate in the cytoplasm. geranylgeranyltranstransferase (EC 2.5.1.81), encoded by A5483_RS09160. MetaNetX MNXR71442.
- Isopentenyl diphosphate + all-trans-Pentaprenyl diphosphate => all-trans-Hexaprenyl diphosphate + Diphosphate in the cytoplasm. trans-pentaprenyltranstransferase (EC 2.5.1.90), encoded by A5483_RS09160. MetaNetX MNXR74519.
- all-trans-Hexaprenyl diphosphate + Isopentenyl diphosphate => all-trans-Heptaprenyl diphosphate + Diphosphate in the cytoplasm. trans-hexaprenyltranstransferase (EC 2.5.1.30), encoded by A5483_RS09160. MetaNetX MNXR69238.
- all-trans-Heptaprenyl diphosphate + Isopentenyl diphosphate => all-trans-Octaprenyl diphosphate + Diphosphate in the cytoplasm. all-trans-Heptaprenyltransferase (EC 2.5.1.90), encoded by A5483_RS09160. MetaNetX MNXR74518.
- Isopentenyl diphosphate + all-trans-Octaprenyl diphosphate => all-trans-Nonaprenyl diphosphate; solanesyl diphosphate + Diphosphate in the cytoplasm. All-trans-Octaprenyltransferase, encoded by A5483_RS09160. MetaNetX MNXR75035.
- 1-hydroxy-2-methyl-2-(E)-butenyl 4-diphosphate + proton + Nicotinamide adenine dinucleotide phosphate - reduced => Water + Isopentenyl diphosphate + Nicotinamide adenine dinucleotide phosphate in the cytoplasm. isopentenyl-diphosphateNAD(P)+ oxidoreductase (EC 1.17.1.2), encoded by A5483_RS02895. MetaNetX MNXR57060.

Subsystem: Terpenoid backbone biosynthesis